# Cytoskeleton organisation > cytoskeleton-plasma membrane-cell wall interface > microtubule - plasma membrane linkage regulator (IQD13)

Organism: Ananas comosus
Source: MapMan bin assignment (PLAZA 5.0)

Genes assigned to this bin (1):
- LOC109710548 (protein IQ-DOMAIN 14-like)

Identifier: 20.6.2
Parent bin: Cytoskeleton organisation > cytoskeleton-plasma membrane-cell wall interface
